One subsystem of Path2Models BMID000000140432, a genome-scale metabolic model of Geobacillus kaustophilus (strain HTA426): 5 reactions and 13 genes.
The model assigns no subsystems; reactions are grouped by the KEGG pathway of their KEGG reaction, so a group may be only a fragment of its pathway. Arrows are two-way because the pipeline did not curate directions.

1. L-ribulose-5-phosphate 4-epimerase, EC 5.1.3.4
   D-xylulose 5-phosphate(2-) ⇌ L-ribulose 5-phosphate(2-)  (intracellular)
   Genes: GK1906 or MetaCyc_GJO7_1994_MONOMER
   KEGG R05850

2. 2,5-dioxopentanoate:NADP+ 5-oxidoreductase, EC 1.2.1.-, 1.2.1.26, 1.2.1.3
   H2O + NADP(+) + 2,5-dioxopentanoate ⇌ 2 H(+) + 2-oxoglutarate + NADPH  (intracellular)
   Genes: GK0199 or GK0374 or GK0730 or GK1411 or GK1966 or GK2772 or GK3198
   KEGG R00264

3. R07671, EC 2.7.1.69
   ascorbate + Protein N(pi)-phospho-L-histidine ⇌ Protein histidine + L-ascorbate-6-phosphate  (intracellular)
   Genes: GK2016 or GK2017
   KEGG R07671

4. UDP-glucose:NAD+ 6-oxidoreductase, EC 1.1.1.22
   H2O + UDP-D-glucose(2-) + 2 NAD(+) ⇌ 3 H(+) + 2 NADH(2-) + UDP-alpha-D-glucuronate(3-)  (intracellular)
   Genes: GK0840 or GK3254
   KEGG R00286

5. D-Glucuronolactone:NAD+ oxidoreductase, EC 1.2.1.3
   3 H(+) + NADH(2-) + D-glucarate ⇌ D-glucurono-6,3-lactone + 2 H2O + NAD(+)  (intracellular)
   Genes: GK0199 or GK0374 or GK0730 or GK1411 or GK1966 or GK2772 or GK3198
   KEGG R02957

Genes: GK1906, MetaCyc_GJO7_1994_MONOMER, GK0840, GK3254, GK0199, GK0374, GK0730, GK1411, GK1966, GK2772, GK3198, GK2016, GK2017

Subsystem: Ascorbate and aldarate metabolism